One subsystem of EMBL GEMs Paucisalibacillus globulus DSM 18846, a genome-scale metabolic model of Paucisalibacillus globulus DSM 18846: 88 reactions and 94 genes.
The model file names no subsystems; reactions are grouped by the subsystem or pathway that their identifiers have in BiGG, VMH, KEGG or MetaCyc, so a group may be only a fragment of its pathway.

- H+ [extracellular space] + 2 Hydroxymethyl phenol [extracellular space] <=> H+ [cytosol] + 2 Hydroxymethyl phenol [cytosol]. 2  hydroxymethyl phenol transport inout via proton symport, no gene assigned.
- H+ [extracellular space] + 2-Phosphoglycolate [extracellular space] <=> 2-Phosphoglycolate [cytosol] + H+ [cytosol]. 2 Phosphoglycolate transport inout via proton symport, no gene assigned.
- 3'-AMP [extracellular space] + H+ [extracellular space] <=> H+ [cytosol] + 3'-AMP [cytosol]. 3  AMP transport inout via proton symport, no gene assigned.
- 3'-cmp [extracellular space] + H+ [extracellular space] <=> H+ [cytosol] + 3'-cmp [cytosol]. 3  CMP transport in via proton symport, no gene assigned.
- 3'-GMP [extracellular space] + H+ [extracellular space] <=> H+ [cytosol] + 3'-GMP [cytosol]. Guanosine 3  phsophate transport inout via proton symport, no gene assigned.
- 3'-UMP [extracellular space] + H+ [extracellular space] <=> H+ [cytosol] + 3'-UMP [cytosol]. 3  UMP transport in via proton symport, no gene assigned.
- 5-Methylthio-D-ribose [extracellular space] + H+ [extracellular space] <=> 5-Methylthio-D-ribose [cytosol] + H+ [cytosol]. 5 Methylthio D ribose transport inout via proton symport, no gene assigned.
- L Arabinitol [extracellular space] <=> L Arabinitol [cytosol]. L arabinitol transport via passive diffusion, no gene assigned.
- Phosphoenolpyruvate [cytosol] + N-Acetyl-D-glucosamine [extracellular space] => N-Acetyl-D-glucosamine 6-phosphate [cytosol] + Pyruvate [cytosol]. N-Acetyl-D-glucosamine transport via PEP:Pyr PTS, encoded by WP_026908307.1.
- ATP [cytosol] + H2O [cytosol] + R Acetoin [extracellular space] => ADP [cytosol] + H+ [cytosol] + Phosphate [cytosol] + R Acetoin [cytosol]. Acetoin transport via ABC system, no gene assigned.
- Adenosine [extracellular space] + H+ [extracellular space] => Adenosine [cytosol] + H+ [cytosol]. Adenosine transport in via proton symport, encoded by WP_026905606.1.
- ATP [cytosol] + H2O [cytosol] + L-Arabinose [extracellular space] => ADP [cytosol] + L-Arabinose [cytosol] + H+ [cytosol] + Phosphate [cytosol]. L-arabinose transport via ABC system (EC 3.6.3.17), encoded by WP_036688517.1 or (WP_026907184.1 and WP_026908833.1 and WP_036688533.1).
- Phosphoenolpyruvate [cytosol] + Arbutin [extracellular space] => Arbutin 6-phosphate [cytosol] + Pyruvate [cytosol]. Arbutin transport via PEPPyr PTS, no gene assigned.
- L-Aspartate [extracellular space] + H+ [extracellular space] <=> L-Aspartate [cytosol] + H+ [cytosol]. L aspartate reversible transport via proton symport, encoded by WP_026909275.1.
- ATP [cytosol] + Cadmium [cytosol] + H2O [cytosol] => ADP [cytosol] + H+ [cytosol] + Phosphate [cytosol] + Cadmium [extracellular space]. Cadmium transport out via ABC system (EC 3.6.3.46), encoded by WP_026908214.1 or WP_036688602.1.
- Cadmium [cytosol] + H+ [extracellular space] + Potassium [extracellular space] => H+ [cytosol] + Potassium [cytosol] + Cadmium [extracellular space]. Cadminum transport out via antiport, encoded by WP_026908412.1.
- ATP [cytosol] + H2O [cytosol] + Cellulose (n=6 repeating units) [extracellular space] => ADP [cytosol] + H+ [cytosol] + Phosphate [cytosol] + Cellulose (n=6 repeating units) [cytosol]. Oligo-cellulose (6) transport via ABC system, no gene assigned.
- ATP [cytosol] + H2O [cytosol] + Choline [extracellular space] => ADP [cytosol] + Choline [cytosol] + H+ [cytosol] + Phosphate [cytosol]. Choline transport via ABC system, encoded by WP_026906720.1 and WP_026906721.1.
- Citrate [extracellular space] + H+ [extracellular space] + Nickel [extracellular space] => Citrate [cytosol] + H+ [cytosol] + Nickel [cytosol]. Citrate transport in via Ni complex, no gene assigned.
- ATP [cytosol] + H2O [cytosol] + Co2+ [extracellular space] => ADP [cytosol] + Co2+ [cytosol] + H+ [cytosol] + Phosphate [cytosol]. Cobalt transport via ABC system, encoded by (WP_026908016.1 and WP_026908017.1) or (WP_026907665.1 and WP_026907666.1 and WP_026907667.1).
- ATP [cytosol] + H2O [cytosol] + L-Carnitine [extracellular space] => ADP [cytosol] + L-Carnitine [cytosol] + H+ [cytosol] + Phosphate [cytosol]. L-carnitine transport via ABC system, encoded by WP_026906720.1 and WP_026906721.1.
- Cytosine [extracellular space] + H+ [extracellular space] => Cytosine [cytosol] + H+ [cytosol]. Cytosine transport in via proton symport, encoded by WP_026907398.1.
- ATP [cytosol] + Cu2+ [cytosol] + H2O [cytosol] => ADP [cytosol] + H+ [cytosol] + Phosphate [cytosol] + Cu2+ [extracellular space]. Copper export via ATPase (EC 3.6.3.4), encoded by WP_026907315.1 or WP_026907375.1 or WP_026908771.1.
- Cytidine [extracellular space] + H+ [extracellular space] => Cytidine [cytosol] + H+ [cytosol]. Cytidine transport in via proton symport, encoded by WP_026905606.1.
- D-Alanine [extracellular space] + H+ [extracellular space] <=> D-Alanine [cytosol] + H+ [cytosol]. D-alanine transport via proton symport, encoded by WP_026907795.1 or WP_026908210.1.
- H+ [extracellular space] + Dextrin [extracellular space] => H+ [cytosol] + Dextrin [cytosol]. Dextrin transport in via proton symport, no gene assigned.
- ATP [cytosol] + H2O [cytosol] + Cys-Gly [extracellular space] => ADP [cytosol] + Cys-Gly [cytosol] + H+ [cytosol] + Phosphate [cytosol]. Dipeptide transport via ABC system  cgly, encoded by WP_026907700.1 and WP_026907701.1 and WP_026907702.1 and WP_036688941.1.
- H+ [extracellular space] + D-Serine [extracellular space] <=> H+ [cytosol] + D-Serine [cytosol]. D-serine transport via proton symport, encoded by WP_026908210.1.
- Ethanolamine [extracellular space] + H+ [extracellular space] => Ethanolamine [cytosol] + H+ [cytosol]. Ethanolamine transport inout via proton symport, encoded by WP_026907330.1.
- ATP [cytosol] + H2O [cytosol] + Fe2+ [extracellular space] => ADP [cytosol] + Fe2+ [cytosol] + H+ [cytosol] + Phosphate [cytosol]. Iron (II) transport via ABC system, encoded by WP_026906325.1.
- Formate [extracellular space] + H+ [extracellular space] => Formate [cytosol] + H+ [cytosol]. Formate transport in via proton symport, encoded by WP_036688936.1.
- Phosphoenolpyruvate [cytosol] + D-Fructose [extracellular space] => D-Fructose 1-phosphate [cytosol] + Pyruvate [cytosol]. D-fructose transport via PEP:Pyr PTS, encoded by WP_026906938.1 or WP_026906939.1 or (WP_026906939.1 and WP_026906988.1 and WP_026909025.1).
- Fumarate [extracellular space] + H+ [extracellular space] <=> Fumarate [cytosol] + H+ [cytosol]. Fumarate reversible transport via symport, encoded by WP_026909275.1.
- Phosphoenolpyruvate [cytosol] + D-Glucosamine [extracellular space] => D-Glucosamine 6-phosphate [cytosol] + Pyruvate [cytosol]. D-glucosamine transport via PEP:Pyr PTS, encoded by WP_026906988.1 and WP_026908309.1 and WP_026909025.1.
- D-Gluconate [extracellular space] + H+ [extracellular space] <=> D-Gluconate [cytosol] + H+ [cytosol]. D-gluconate transport via proton symport, reversible, encoded by WP_026907838.1.
- Phosphoenolpyruvate [cytosol] + D-Glucose [extracellular space] => D-Glucose 6-phosphate [cytosol] + Pyruvate [cytosol]. D-glucose transport via PEP:Pyr PTS, encoded by WP_026906988.1 and WP_026909025.1 and WP_026909244.1.
- ATP [cytosol] + H2O [cytosol] + L-Glutamine [extracellular space] => ADP [cytosol] + L-Glutamine [cytosol] + H+ [cytosol] + Phosphate [cytosol]. L-glutamine transport via ABC system (EC 3.6.3.21), encoded by (WP_026908773.1 and WP_026908774.1 and WP_026908775.1) or (WP_026909032.1 and WP_026909033.1 and WP_026909034.1).
- ATP [cytosol] + H2O [cytosol] + L-Glutamate [extracellular space] => ADP [cytosol] + L-Glutamate [cytosol] + H+ [cytosol] + Phosphate [cytosol]. L-glutamate transport via ABC system (EC 3.6.3.21), encoded by WP_026908775.1 and WP_036689555.1.
- L-Glutamate [extracellular space] + H+ [extracellular space] <=> L-Glutamate [cytosol] + H+ [cytosol]. L glutamate transport via proton symport  reversible, encoded by WP_026907178.1 or WP_026909275.1.
- L-Glutamate [extracellular space] + Sodium [extracellular space] => L-Glutamate [cytosol] + Sodium [cytosol]. Na+/glutamate symport, encoded by WP_026907178.1 or WP_026907777.1.
- ATP [cytosol] + H2O [cytosol] + Glycine betaine [extracellular space] => ADP [cytosol] + Glycine betaine [cytosol] + H+ [cytosol] + Phosphate [cytosol]. Glycine betaine transport via ABC system, encoded by (WP_026906720.1 and WP_026906721.1) or (WP_026905613.1 and WP_026905615.1 and WP_026905668.1) or (WP_026905667.1 and WP_026905668.1 and WP_026905669.1).
- Glycine betaine [extracellular space] + H+ [extracellular space] <=> Glycine betaine [cytosol] + H+ [cytosol]. Glycine betaine transport via proton symport, reversible, encoded by WP_026905975.1 or WP_026906035.1.
- ATP [cytosol] + H2O [cytosol] + Glycerol 3-phosphate [extracellular space] => ADP [cytosol] + Glycerol 3-phosphate [cytosol] + H+ [cytosol] + Phosphate [cytosol]. Sn-Glycerol 3-phosphate transport via ABC system (EC 3.6.3.20), encoded by WP_026907183.1 and WP_026907184.1 and WP_051359530.1.
- Glycerol [extracellular space] => Glycerol [cytosol]. Glycerol transport via uniport (facilitated diffusion), encoded by WP_026909260.1.
- H+ [periplasm] + Hexadecanoate (n-C16:0) [periplasm] => H+ [cytosol] + Hexadecanoate (n-C16:0) [cytosol]. Hexadecanoate transport via proton symport, encoded by WP_026908211.1.
- H+ [extracellular space] + Hydroquinone [extracellular space] <=> H+ [cytosol] + Hydroquinone [cytosol]. Hydroquinone transport inout via proton symport, no gene assigned.
- H+ [extracellular space] + L-Isoleucine [extracellular space] <=> H+ [cytosol] + L-Isoleucine [cytosol]. L isoleucine reversible transport via proton symport, encoded by WP_026908747.1.
- H+ [extracellular space] + Myo-Inositol [extracellular space] <=> H+ [cytosol] + Myo-Inositol [cytosol]. Inositol transport in via proton symport, no gene assigned.
- Potassium [extracellular space] => Potassium [cytosol]. Potassium transport via uniport (facilitated diffusion), encoded by WP_026906980.1.
- Phosphoenolpyruvate [cytosol] + Lactose [extracellular space] => Pyruvate [cytosol] + Lactose-6-phosphate [cytosol]. Lactose transport via PEP:Pyr PTS, no gene assigned.
- H+ [extracellular space] + L-Leucine [extracellular space] <=> H+ [cytosol] + L-Leucine [cytosol]. L leucine reversible transport via proton symport, encoded by WP_026908747.1.
- L-Lysine [cytosol] + H+ [extracellular space] => H+ [cytosol] + L-Lysine [extracellular space]. L lysine transport out via proton antiport reversible, encoded by WP_026908292.1.
- L-Lactate [cytosol] + Sodium [cytosol] + 2 H+ [extracellular space] + L-Malate [extracellular space] => 2 H+ [cytosol] + L-Malate [cytosol] + L-Lactate [extracellular space] + Sodium [extracellular space]. Malate HNa lactate antiporter, encoded by WP_026907135.1.
- H+ [extracellular space] + L-Malate [extracellular space] <=> H+ [cytosol] + L-Malate [cytosol]. L malate reversible transport via proton symport, encoded by WP_026909275.1.
- ATP [cytosol] + H2O [cytosol] + Maltose [extracellular space] => ADP [cytosol] + H+ [cytosol] + Maltose [cytosol] + Phosphate [cytosol]. Maltose transport via ABC system (EC 3.6.3.19), encoded by (WP_026907224.1 and WP_026908494.1 and WP_026908861.1) or (WP_026908825.1 and WP_026908826.1 and WP_026908827.1).
- ATP [cytosol] + H2O [cytosol] + Maltoheptaose [extracellular space] => ADP [cytosol] + H+ [cytosol] + Maltoheptaose [cytosol] + Phosphate [cytosol]. MALTHPabc, no gene assigned.
- Phosphoenolpyruvate [cytosol] + D-Mannose [extracellular space] => D-Mannose 6-phosphate [cytosol] + Pyruvate [cytosol]. D-mannose transport via PEP:Pyr PTS, encoded by WP_026906938.1 and WP_026906988.1 and WP_026909025.1.
- ATP [cytosol] + H2O [cytosol] + L-Methionine [extracellular space] => ADP [cytosol] + H+ [cytosol] + L-Methionine [cytosol] + Phosphate [cytosol]. L-methionine transport via ABC system, encoded by WP_026907025.1 and WP_026907026.1 and WP_026907027.1.
- ATP [cytosol] + H2O [cytosol] + L Methionine S oxide [extracellular space] => ADP [cytosol] + H+ [cytosol] + Phosphate [cytosol] + L Methionine S oxide [cytosol]. L methionine S oxide transport via ABC system, encoded by WP_026907025.1 and WP_026907026.1 and WP_026907027.1.
- Magnesium [extracellular space] => Magnesium [cytosol]. Magnesium transport in/out via permease (no H+), encoded by WP_026905758.1.
- ATP [cytosol] + H2O [cytosol] + Mn2+ [extracellular space] => ADP [cytosol] + H+ [cytosol] + Mn2+ [cytosol] + Phosphate [cytosol]. Manganese transport via ABC system (EC 3.6.3.35), encoded by WP_026908275.1 or (WP_026907036.1 and WP_026907037.1).
- Phosphoenolpyruvate [cytosol] + D-Mannitol [extracellular space] => D-Mannitol 1-phosphate [cytosol] + Pyruvate [cytosol]. Mannitol transport via PEP:Pyr PTS, encoded by WP_026906988.1 and WP_026907097.1 and WP_026909025.1.
- Sodium [cytosol] + 2 H+ [extracellular space] => 2 H+ [cytosol] + Sodium [extracellular space]. Sodium proton antiporter (H:NA is 2), encoded by WP_026908219.1.
- Nitrite [cytosol] + H+ [extracellular space] => H+ [cytosol] + Nitrite [extracellular space]. Nitrite transport out via proton antiport, encoded by WP_026907363.1.
- Phthiocerol dimycocerosate A (Mtb) [cytosol] => Phthiocerol dimycocerosate A (Mtb) [extracellular space]. Pdima translocase, no gene assigned.
- ATP [cytosol] + H2O [cytosol] + Phosphate [extracellular space] => ADP [cytosol] + H+ [cytosol] + 2 Phosphate [cytosol]. Phosphate transport via ABC system (EC 3.6.3.27), encoded by WP_026908733.1 or (WP_026907959.1 and WP_026907960.1 and WP_026907961.1 and WP_026907962.1).
- 3 Sodium [extracellular space] + Phosphate [extracellular space] => 3 Sodium [cytosol] + Phosphate [cytosol]. Phosphate transport in/out via three Na+ symporter, encoded by WP_026906205.1.
- ATP [cytosol] + H2O [cytosol] + L-Proline [extracellular space] => ADP [cytosol] + H+ [cytosol] + Phosphate [cytosol] + L-Proline [cytosol]. L-proline transport via ABC system, encoded by (WP_026906720.1 and WP_026906721.1) or (WP_026905613.1 and WP_026905615.1 and WP_026905668.1).
- H+ [extracellular space] + Raffinose [extracellular space] => H+ [cytosol] + Raffinose [cytosol]. Raffinose transport in via proton symport, no gene assigned.
- H+ [extracellular space] + Riboflavin [extracellular space] => H+ [cytosol] + Riboflavin [cytosol]. Riboflavin transport in via proton symport, encoded by WP_026906977.1.
- Phosphoenolpyruvate [cytosol] + Salicin [extracellular space] => Pyruvate [cytosol] + Salicin 6-phosphate [cytosol]. Salicin transport via PEP:Pyr PTS, no gene assigned.
- H+ [extracellular space] + Sulfate [extracellular space] => H+ [cytosol] + Sulfate [cytosol]. Sulfate transport in via proton symport, encoded by WP_026908731.1.
- Sulfur [extracellular space] <=> Sulfur [cytosol]. Sulfur diffusion, spontaneous (no gene).
- Phosphoenolpyruvate [cytosol] + Sucrose [extracellular space] => Pyruvate [cytosol] + Sucrose 6-phosphate [cytosol]. Sucrose transport via PEP:Pyr PTS, encoded by WP_026906988.1 and WP_026907237.1 and WP_026909025.1.
- ATP [cytosol] + H2O [cytosol] + Thiamin [extracellular space] => ADP [cytosol] + H+ [cytosol] + Phosphate [cytosol] + Thiamin [cytosol]. Thiamine transport via ABC system, no gene assigned.
- H+ [extracellular space] + Thymidine [extracellular space] => H+ [cytosol] + Thymidine [cytosol]. Thymidine transport in via proton symport, encoded by WP_026905606.1.
- H+ [extracellular space] + L-Threonine [extracellular space] <=> H+ [cytosol] + L-Threonine [cytosol]. L threonine reversible transport via proton symport, encoded by WP_026909365.1.
- Phosphoenolpyruvate [cytosol] + Trehalose [extracellular space] => Pyruvate [cytosol] + Alpha,alpha'-Trehalose 6-phosphate [cytosol]. Trehalose transport via PEP:Pyr PTS (EC 2.7.1.69), encoded by WP_026906988.1 and WP_026907237.1 and WP_026909025.1.
- H+ [extracellular space] + L-Tryptophan [extracellular space] <=> H+ [cytosol] + L-Tryptophan [cytosol]. L tryptophan reversible transport via proton symport, encoded by WP_026905672.1.
- H+ [extracellular space] + Uracil [extracellular space] => H+ [cytosol] + Uracil [cytosol]. Uracil transport in via proton symport, encoded by WP_026905926.1.
- H+ [extracellular space] + Urate [extracellular space] <=> H+ [cytosol] + Urate [cytosol]. Urate permease, encoded by WP_026909203.1.
- H+ [extracellular space] + L-Valine [extracellular space] <=> H+ [cytosol] + L-Valine [cytosol]. L valine reversible transport via proton symport, encoded by WP_026908747.1.
- H+ [extracellular space] + Xanthine [extracellular space] => H+ [cytosol] + Xanthine [cytosol]. Xanthine transport in via proton symport, encoded by WP_026909203.1.
- ATP [cytosol] + H2O [cytosol] + D-Xylose [extracellular space] => ADP [cytosol] + H+ [cytosol] + Phosphate [cytosol] + D-Xylose [cytosol]. D-xylose transport via ABC system, encoded by WP_026906877.1 and WP_036688270.1 and WP_084287833.1.
- ATP [cytosol] + Calcium [cytosol] + H2O [cytosol] => ADP [cytosol] + H+ [cytosol] + Phosphate [cytosol] + Calcium [extracellular space]. Calcium efflux  via ABC system (EC 3.6.3, 3.6.3.8), encoded by WP_026906060.1.
- Calcium [extracellular space] + Citrate [extracellular space] + H+ [extracellular space] => Calcium [cytosol] + Citrate [cytosol] + H+ [cytosol]. Citrate transport in via Ca complex, no gene assigned.
- Zinc [cytosol] + H+ [extracellular space] + Potassium [extracellular space] => H+ [cytosol] + Potassium [cytosol] + Zinc [extracellular space]. Zinc transport out via antiport, encoded by WP_026908412.1.
- ATP [cytosol] + H2O [cytosol] + Zinc [extracellular space] => ADP [cytosol] + H+ [cytosol] + Phosphate [cytosol] + Zinc [cytosol]. Zinc transport via ABC system (EC 3.6.3.5), encoded by WP_026908275.1 or (WP_026907036.1 and WP_026907037.1).

Subsystem: Transport